beta-Lactam resistance - Candidatus Symbiobacter mobilis
KEGG pathway cbx01501
Organism: Candidatus Symbiobacter mobilis (Prokaryotes > Bacteria > Betaproteobacteria > Symbiobacter)
Derived from the reference map by orthology, which does not show that the pathway is active here.
Class: Human Diseases > Drug resistance: antimicrobial

Interactions and regulation (reference wiring, genes placed by orthology)
  Key: -> activation, -| inhibition, => induced expression, =| repressed expression, --- binding, -+- dissociation, ..> indirect effect, -/- lost interaction, ... state change.
  beta-Lactam antibiotics -| mrcA; mrdA; ftsI; the complex of Cenrod_0149 [acrB] + Cenrod_0148 [acrA] + tolC/Cenrod_1177 [oprM]
  beta-Lactam antibiotics -> Cenrod_1468 [ampG] (indirect effect)
  Cenrod_1468 [ampG] -> nagZ (indirect effect)

Genes
  Cenrod_1468: major facilitator superfamily permease [K08218]
  nagZ (Cenrod_2484): beta-N-acetylhexosaminidase [K01207; EC 3.2.1.52]
  Cenrod_0148: membrane fusion protein [K03585]
  Cenrod_0149: multidrug efflux pump [K18138]
  Cenrod_1177: outer membrane protein [K18139]
  tolC (Cenrod_2608): outer membrane channel protein TolC [K12340]
  mrcA (Cenrod_1483): penicillin-binding protein 1A [K05366; EC 2.4.99.28, 3.4.16.4]
  mrdA (Cenrod_0375): penicillin-binding protein 2 [K05515; EC 3.4.16.4]
  ftsI (Cenrod_0893): cell division protein FtsI [K03587; EC 3.4.16.4]
